Glutamine biosynthesis in Ewingella americana B6-1

Genome GCF_014233485.1 (Gammaproteobacteria); 6 of 6 orthologous groups present.

- GdhA, Glutamate dehydrogenase (COG0334; EC 1.4.1.2;EC 1.4.1.4): GXP68_RS09150 (WP_185689905.1, 447 aa)
- GlnA, Glutamine synthetase (COG0174; EC 6.3.1.2): GXP68_RS07185 (WP_185689717.1, 477 aa), GXP68_RS21010 (WP_034794466.1, 469 aa)
- GltB1, Glutamate synthase domain 1 (COG0067; EC 1.4.1.13): GXP68_RS18495 (WP_034786730.1, 1485 aa)
- GltB2, Glutamate synthase domain 2 (COG0069; EC 1.4.1.13): GXP68_RS02725 (WP_185689239.1, 541 aa), GXP68_RS18495 (WP_034786730.1, 1485 aa)
- GltB3, Glutamate synthase domain 3 (COG0070; EC 1.4.1.13): GXP68_RS18495 (WP_034786730.1, 1485 aa)
- GltD, NADPH-dependent glutamate synthase small chain (COG0493; EC 1.4.1.13): GXP68_RS18500 (WP_100938159.1, 472 aa), GXP68_RS18945 (WP_185688716.1, 678 aa)
